Peptidoglycan biosynthesis in Treponema parvum
Subsystem of 138851.4 (emmamglass/ProbioticsAndWomensHealth), a genome-scale metabolic model of Treponema parvum. It holds 6 reactions and 9 genes.
The model file names no subsystems; reactions are grouped by the subsystem or pathway that their identifiers have in BiGG, VMH, KEGG or MetaCyc, so a group may be only a fragment of its pathway.
Identifiers like tsu:Tresu_1596 are KEGG genes, often of other species, which seem to stand in for this genome's matching genes.

1. Udp-N-Acetylmuramoyl-L-Alanyl-D-Glutamyl-L-Lysine:Alanyl-D-Alanine Ligase (Adp-Forming) (rxn03140_c), EC 6.3.2.10
   UDP-N-acetylmuramoyl-L-alanyl-D-glutamyl-L-lysine + ATP + Ala-Ala <-> UDP-N-acetylmuramoyl-L-alanyl-D-glutamyl-L-lysyl-D-alanyl-D-alanine + ADP + Phosphate + H+  (cytosol)
   Genes: tsu:Tresu_1596 or halk:CUU95_12670 or hmo:HM1_1592 or upv:EJN92_15375

2. Undecaprenyl-diphosphate phosphohydrolase (rxn03901_c), EC 3.6.1.27
   Bactoprenyl diphosphate + H2O -> Phosphate + 2 H+ + Undecaprenylphosphate  (cytosol)
   Genes: tmai:FVE67_06405 or cdo:CDOO_12645 or tsu:Tresu_2290

3. Udpmurac(Oyl-L-Ala-D-Gamma-Glu-L-Lys-D-Ala-D-Ala):Undecaprenyl-Phosphate Phospho-N-Acetylmuramoyl-Pentapeptide-Transferase (rxn03903_c), EC 2.7.8.13
   UDPMurAc(oyl-L-Ala-D-gamma-Glu-L-Lys-D-Ala-D-Ala) + Undecaprenylphosphate <-> MurAc(oyl-L-Ala-D-gamma-Glu-L-Lys-D-Ala-D-Ala)-diphospho- undecaprenol + UMP  (cytosol)
   Genes: tbe:Trebr_0550

4. Udp-N-Acetylmuramoyl-L-Alanyl-Gamma-D-Glutamyl-Meso-2,6-Diaminopimeloyl-D-Alanyl-D-Alanine:Undecaprenyl-Phosphate Phospho-N-Acetylmuramoyl-Pentapeptide-Transferase (rxn03904_c), EC 2.7.8.13
   Undecaprenylphosphate + UDP-N-acetylmuramoyl-L-alanyl-D-glutamyl-6-carboxy-L-lysyl-D-alanyl- D-alanine <-> Undecaprenyl-diphospho-N-acetylmuramoyl-L-alanyl-D-glutamyl-meso-2-6-diaminopimeloyl-D-alanyl-D-alanine + UMP  (cytosol)
   Genes: tbe:Trebr_0550

5. Udp-N-Acetyl-D-Glucosamine:Undecaprenyl-Diphospho-N-Acetylmuramoyl-L-Alanyl-Gamma-D-Glutamyl-Meso-2,6-Diaminopimeloyl-D-Alanyl-D-Alanine 4-Beta-N-Acetylglucosaminlytransferase (rxn03408_c), EC 2.4.1.227
   Undecaprenyl-diphospho-N-acetylmuramoyl-L-alanyl-D-glutamyl-meso-2-6-diaminopimeloyl-D-alanyl-D-alanine + UDP-N-acetylglucosamine <-> Undecaprenyl-diphospho-N-acetylmuramoyl--N-acetylglucosamine-L-ala-D-glu-meso-2-6-diaminopimeloyl-D-ala-D-ala + UDP  (cytosol)
   Genes: tsu:Tresu_1291

6. Udp-N-Acetyl-D-Glucosamine:N-Acetyl-Alpha-D-Muramyl(Oyl-L-Ala-Gamma-D-Glu-L-Lys-D-Ala-D-Ala)-Diphosphoundecaprenol 4-Beta-N-Acetylglucosaminlytransferase (rxn03933_c), EC 2.4.1.227
   UDP-N-acetylglucosamine + MurAc(oyl-L-Ala-D-gamma-Glu-L-Lys-D-Ala-D-Ala)-diphospho- undecaprenol <-> Undecaprenyl-diphospho-N-acetylmuramoyl-(N-acetylglucosamine)-L-alanyl-gamma-D-glutamyl-L-lysyl-D-alanyl-D-alanine + UDP  (cytosol)
   Genes: tsu:Tresu_1291

Genes: tsu:Tresu_1596, halk:CUU95_12670, hmo:HM1_1592, upv:EJN92_15375, tmai:FVE67_06405, cdo:CDOO_12645, tsu:Tresu_2290, tbe:Trebr_0550, tsu:Tresu_1291